Tryptophan metabolism - Methylocella tundrae
KEGG pathway mtun00380
Organism: Methylocella tundrae (Prokaryotes > Bacteria > Alphaproteobacteria > Methylocella)
Projected from a reference pathway through KEGG orthologs, so not all of it need apply to this organism.
Class: Metabolism > Amino acid metabolism

## Reactions
2-Aminomuconate semialdehyde => 2-Aminomuconate. 2-Aminomuconate semialdehyde + NAD+ + H2O <=> 2-Aminomuconate + H+ + NADH (R03889, EC 1.2.1.32). Catalysed by aminomuconate-semialdehyde/2-hydroxymuconate-6-semialdehyde dehydrogenase: dmpC (MTUNDRAET4_3895).
3-Hydroxyanthranilate => Cinnavalininate. 2 3-Hydroxyanthranilate + 4 Oxygen <=> Cinnavalininate + 2 Superoxide + 2 Hydrogen peroxide + 2 H+ (R02670, EC 1.11.1.6). Catalysed by catalase: MTUNDRAET4_2012, katA (MTUNDRAET4_2796).
(Indol-3-yl)acetamide => Indole-3-acetate. (Indol-3-yl)acetamide + H2O <=> Indole-3-acetate + Ammonia (R03096, EC 3.5.1.4). Catalysed by amidase: amiE (MTUNDRAET4_1852), MTUNDRAET4_2178.
3-Indoleacetonitrile => Indole-3-acetate. 3-Indoleacetonitrile + 2 H2O <=> Indole-3-acetate + Ammonia (R03093, EC 3.5.5.1). Catalysed by nitrilase: MTUNDRAET4_3729.
3-Hydroxykynurenamine => 4,8-Dihydroxyquinoline. 3-Hydroxykynurenamine + Oxygen <=> 4,8-Dihydroxyquinoline + Ammonia + Hydrogen peroxide (R04907, EC 1.4.3.4). Catalysed by monoamine oxidase: MTUNDRAET4_0112.1, MTUNDRAET4_0300.
2-Oxoadipate => Glutaryl-CoA. 2-Oxoadipate + CoA + NAD+ <=> Glutaryl-CoA + CO2 + NADH + H+ (R01933, EC 1.2.1.-). Catalysed by dihydrolipoyl dehydrogenase: lpdA (MTUNDRAET4_1112), lpd (MTUNDRAET4_2957); 2-oxoglutarate dehydrogenase E2 component (dihydrolipoamide succinyltransferase): sucB (MTUNDRAET4_2956).
Crotonoyl-CoA => (S)-3-Hydroxybutanoyl-CoA. (S)-3-Hydroxybutanoyl-CoA <=> Crotonoyl-CoA + H2O (R03026, EC 4.2.1.17). Catalysed by 3-hydroxyacyl-CoA dehydrogenase / enoyl-CoA hydratase / 3-hydroxybutyryl-CoA epimerase / enoyl-CoA isomerase: fadB (MTUNDRAET4_2142).
(S)-3-Hydroxybutanoyl-CoA => Acetoacetyl-CoA. (S)-3-Hydroxybutanoyl-CoA + NAD+ <=> Acetoacetyl-CoA + NADH + H+ (R01975, EC 1.1.1.35). Catalysed by 3-hydroxyacyl-CoA dehydrogenase / enoyl-CoA hydratase / 3-hydroxybutyryl-CoA epimerase / enoyl-CoA isomerase: fadB.
Acetoacetyl-CoA => Acetyl-CoA. 2 Acetyl-CoA <=> CoA + Acetoacetyl-CoA (R00238, EC 2.3.1.9). Catalysed by acetyl-CoA C-acetyltransferase: thlA (MTUNDRAET4_0067.1), atoB (MTUNDRAET4_3824).
5-Hydroxykynurenamine => 4,6-Dihydroxyquinoline. 5-Hydroxykynurenamine + H2O + Oxygen <=> 4,6-Dihydroxyquinoline + Ammonia + Hydrogen peroxide + H2O (R04908, EC 1.4.3.4). Catalysed by monoamine oxidase: MTUNDRAET4_0112.1, MTUNDRAET4_0300.
Serotonin => 5-Hydroxyindoleacetaldehyde. Serotonin + H2O + Oxygen <=> 5-Hydroxyindoleacetaldehyde + Ammonia + Hydrogen peroxide (R02908, EC 1.4.3.4). Catalysed by monoamine oxidase: MTUNDRAET4_0112.1, MTUNDRAET4_0300.
Tryptamine => Indole-3-acetaldehyde. Tryptamine + H2O + Oxygen <=> Indole-3-acetaldehyde + Ammonia + Hydrogen peroxide (R02173, EC 1.4.3.4). Catalysed by monoamine oxidase: MTUNDRAET4_0112.1, MTUNDRAET4_0300.
